Organism: Micromonas commoda
Source: MapMan bin assignment (PLAZA 5.0)

Genes assigned to this bin (1):
- MCO09G056

MapMan bin: Lipid metabolism > lipid degradation > glycerol metabolism > glycerol kinase
Identifier: 5.7.4.2
Parent bin: Lipid metabolism > lipid degradation > glycerol metabolism
